L-phenylalanine degradation in Streptomyces cupreus

Class: Amino-acid degradation. Proteins placed by automatic annotation (unreviewed entries).

Sub-pathway: acetoacetate and fumarate from L-phenylalanine
Step 4 of 6: homogentisate 1,2-dioxygenase (EC 1.13.11.5). Genes: hmgA (H4N64_17290, A0A7X1MA42)
  homogentisate + O2 = 4-maleylacetoacetate + H(+) [RHEA:15449]

Not placed at a step:
Other members. Genes: fahA (H4N64_25225, A0A7X1JAS1), fahA (H4N64_43425, A0A7X1MEP9)
